iMK735 (YeastsModels): Alanine and Aspartate Metabolism
Organism: Yarrowia lipolytica CLIB122
15 reactions and 13 genes.

1. L alanine transaminase (ALATA_L), EC 2.6.1.2
   2 Oxoglutarate + L Alanine ⇌ L Glutamate + Pyruvate  (cytosol)
   Genes: YALI0D06325g

2. aspartate transaminase (ASPTA), EC 2.6.1.1
   2 Oxoglutarate + L Aspartate ⇌ L Glutamate + Oxaloacetate  (cytosol)
   Genes: YALI0F29337g

3. L alanine transaminase mitochondrial (ALATA_Lm), EC 2.6.1.2
   2 Oxoglutarate + L Alanine ⇌ L Glutamate + Pyruvate  (mitochondria)
   Genes: YALI0D06325g

4. aspartate transaminase (ASPTAm), EC 2.6.1.1
   2 Oxoglutarate + L Aspartate ⇌ L Glutamate + Oxaloacetate  (mitochondria)
   Genes: YALI0B02178g and YALI0F29337g

5. Alanyl tRNA synthetase (ALATRS), EC 6.1.1.7
   L Alanine + ATP + tRNA Ala R → L Alanyl tRNA Ala + AMP + Diphosphate  (cytosol)
   Genes: YALI0B04180g

6. asparagine synthase glutamine hydrolysing (ASNS1), EC 6.3.5.4
   L Aspartate + ATP + L Glutamine + H2O → AMP + L Asparagine + L Glutamate + H + Diphosphate  (cytosol)
   Genes: (YALI0A13387g) or (YALI0F28149g)

7. aspartate kinase irreversible (ASPKi), EC 2.7.2.4
   L Aspartate + ATP → 4 Phospho L aspartate + ADP  (cytosol)
   Genes: YALI0D11704g

8. aspartate semialdehyde dehydrogenase irreversible (ASADi), EC 1.2.1.11
   4 Phospho L aspartate + H + Nicotinamide adenine dinucleotide phosphate reduced → L Aspartate 4 semialdehyde + NADP+ + Phosphate  (cytosol)
   Genes: YALI0D13596g

9. aspartate transaminase peroxisomal (ASPTAp), EC 2.6.1.1
   2 Oxoglutarate + L Aspartate ⇌ L Glutamate + Oxaloacetate  (peroxisome)
   Genes: YALI0F29337g

10. Aspartyl tRNA synthetase (ASPTRS), EC 6.1.1.12
   L Aspartate + ATP + tRNA Asp R → AMP + L Aspartyl tRNA Asp + Diphosphate  (cytosol)
   Genes: YALI0D22264g

11. Aspartyl tRNA synthetase mitochondrial (ASPTRSm), EC 6.1.1.12
   L Aspartate + ATP + tRNA Asp R → AMP + L Aspartyl tRNA Asp + Diphosphate  (mitochondria)
   Genes: YALI0F26433g

12. carnitine O acetyltransferase (CSNAT), EC 2.3.1.7
   Acetyl CoA + L Carnitine → O Acetylcarnitine + CoA  (cytosol)

13. homocysteine S methyltransferase (HCYSMT), EC 2.1.1.10
   S Adenosyl L methionine + L Homocysteine → S Adenosyl L homocysteine + H + L Methionine  (cytosol)
   Genes: YALI0F25641g

14. carnitine O aceyltransferase forward reaction mitochondrial (CSNATifm), EC 2.3.1.7
   O Acetylcarnitine + CoA → Acetyl CoA + L Carnitine  (mitochondria)
   Genes: YALI0F21197g

15. carnitine O acetyltransferase reverse direction mitochondrial (CSNATirm), EC 2.3.1.7
   Acetyl CoA + L Carnitine → O Acetylcarnitine + CoA  (mitochondria)
   Genes: YALI0B10340g